Secondary metabolism > terpenoids > carotenoid biosynthesis > xanthophylls > neoxanthin biosynthesis cofactor (NXD1)
Tripterygium wilfordii, MapMan bin assignment (PLAZA 5.0)

Identifier: 9.1.6.2.5
Parent bin: Secondary metabolism > terpenoids > carotenoid biosynthesis > xanthophylls

Genes assigned to this bin (1):
- TWI36G0175
